Organism: Pisum sativum
Source: MapMan bin assignment (PLAZA 5.0)

Genes assigned to this bin (2):
- Psat2g030040
- Psat2g054840

MapMan bin: Vesicle trafficking > endocytic trafficking > Retromer-mediated protein recycling > regulatory factor (SNX2)
Identifier: 22.4.2.3
Parent bin: Vesicle trafficking > endocytic trafficking > Retromer-mediated protein recycling
